One subsystem of EMBL GEMs Rhizobium gallicum bv gallicum R602, a genome-scale metabolic model of Rhizobium gallicum bv gallicum R602: 3 reactions and 3 genes.
The model file names no subsystems; reactions are grouped by the subsystem or pathway that their identifiers have in BiGG, VMH, KEGG or MetaCyc, so a group may be only a fragment of its pathway.

- Crotonoyl-CoA + H+ + NADH => Butanoyl-CoA + NAD+ in the cytosol. Acyl-CoA dehydrogenase (butanoyl-CoA) (EC 1.3.99.2), encoded by WP_040114638.1 or WP_040116043.1.
- H+ + Trans-Hex-2-enoyl-CoA + NADH => Hexanoyl-CoA (n-C6:0CoA) + NAD+ in the cytosol. Acyl-CoA dehydrogenase (hexanoyl-CoA) (EC 1.3.1.44), encoded by WP_040114638.1 or WP_040116043.1.
- ATP + CoA + Tetradecanoate (n-C14:0) => AMP + Diphosphate + Tetradecanoyl-CoA (n-C14:0CoA) in the cytosol. Fatty acid  CoA ligase  tetradecanoate, encoded by WP_040113956.1.

Subsystem: Fatty Acid Degradation